A KEGG organism pathway
Organism: Temnothorax longispinosus (Eukaryotes > Animals > Insects > Hymenoptera)
Projected from a reference pathway through KEGG orthologs, so not all of it need apply to this organism.
Only part of this genome's gene assignments is listed here.

Interactions and regulation (reference wiring, genes placed by orthology):
  Fadd activates Dredd.
  Dredd activates 139824680 [CASP7].
  Htra2 inhibits Diap2/139808792 [BIRC2_3].
  Diap2/139808792 [BIRC2_3] inhibits 139824680 [CASP7].
  Septin4 inhibits Diap2/139808792 [BIRC2_3].
  Wgn indirectly activates Bsk.
  Bsk indirectly activates 139817404 [APAF1].
  139817404 [APAF1] activates Dronc.
  Dronc activates 139824680 [CASP7].
  139812142 [BIRC7_8] inhibits 139824680 [CASP7].
  139812142 [BIRC7_8] inhibits Dronc by ubiquitination.

Genes:
  139817404: apoptotic protease-activating factor [K02084]
  Fadd (139812450): FAS-associated death domain protein [K02373]
  139824680: caspase-1 isoform X1 [K04397; EC 3.4.22.60]
  Dredd (139814970): caspase 8 [K04398; EC 3.4.22.61]
  Bsk (139808588): mitogen-activated protein kinase 8/9/10 (c-Jun N-terminal kinase) [K04440; EC 2.7.11.24]
  139817528: Bcl-2-like 1 (apoptosis regulator Bcl-X) [K04570]
  Atg6 (139818789): beclin [K08334]
  Htra2 (139809163): HtrA serine peptidase 2 [K08669; EC 3.4.21.108]
  Bruce (139816816): baculoviral IAP repeat-containing protein 6 (apollon) [K10586; EC 2.3.2.23]
  Diap2 (139808504): baculoviral IAP repeat-containing protein 2/3 [K16060]
  139808792: baculoviral IAP repeat-containing protein 2/3 [K16060]
  139812142: death-associated inhibitor of apoptosis 1-like [K16061]
  Wgn (139810638): wengen [K16679]
  Septin4 (139815860): septin 4 [K16943]
  Dronc (139817043): caspase Dronc [K20009; EC 3.4.22.-]

This pathway is Apoptosis - multiple species - Temnothorax longispinosus.
KEGG pathway tln04215
Class: Cellular Processes > Cell growth and death
